Carbon fixation pathways in prokaryotes - Mycobacterium haemophilum
KEGG pathway mhad00720
Organism: Mycobacterium haemophilum (Prokaryotes > Bacteria > Actinomycetota > Mycobacterium)
Genes are placed on KEGG's reference pathway by orthology. The organism may not use every step.
Class: Metabolism > Energy metabolism

Phosphate acetyltransferase-acetate kinase pathway, acetyl-CoA => acetate (module M00579, complete in this genome)
(1) Acetyl-CoA <=> Acetyl phosphate. Acetyl-CoA + Orthophosphate <=> CoA + Acetyl phosphate (R00230, EC 2.3.1.8). Catalysed by phosphate acetyltransferase: B586_00340.
(2) Acetyl phosphate <=> Acetate. ATP + Acetate <=> ADP + Acetyl phosphate (R00315, EC 2.7.2.1). Catalysed by acetate kinase: B586_00335.

Reductive citrate cycle (Arnon-Buchanan cycle) (module M00173, partly present)
(1) Acetyl-CoA => Pyruvate. 2 Reduced ferredoxin + Acetyl-CoA + CO2 + 2 H+ <=> 2 Oxidized ferredoxin + Pyruvate + CoA (R01196, EC 1.2.7.11). Catalysed by 2-oxoglutarate/2-oxoacid ferredoxin oxidoreductase subunit alpha: B586_08855; 2-oxoglutarate/2-oxoacid ferredoxin oxidoreductase subunit beta: B586_08860.
(2) Pyruvate => Phosphoenolpyruvate. ATP + Pyruvate + H2O <=> AMP + Phosphoenolpyruvate + Orthophosphate (R00199, EC 2.7.9.2). Catalysed by pyruvate, water dikinase: B586_16790. Alternatively: ATP + Pyruvate + Orthophosphate <=> AMP + Phosphoenolpyruvate + Diphosphate (R00206, EC 2.7.9.1). Catalysed by pyruvate, orthophosphate dikinase: B586_07215.
(3) Phosphoenolpyruvate => Oxaloacetate. Orthophosphate + Oxaloacetate <=> H2O + Phosphoenolpyruvate + CO2 (R00345, EC 4.1.1.31). Catalysed by phosphoenolpyruvate carboxylase: B586_13355.
* Alternative to steps 2-3: Pyruvate => Oxaloacetate. ATP + Pyruvate + HCO3- <=> ADP + Orthophosphate + Oxaloacetate (R00344, EC 6.4.1.1). Catalysed by pyruvate carboxylase: B586_15530.
(4) Oxaloacetate => (S)-Malate. (S)-Malate + NAD+ <=> Oxaloacetate + NADH + H+ (R00342, EC 1.1.1.37). Catalysed by malate dehydrogenase: B586_07795.
(5) (S)-Malate <=> Fumarate. (S)-Malate <=> Fumarate + H2O (R01082, EC 4.2.1.2). Catalysed by fumarate hydratase, class II: aspA (B586_07070).
(6) Fumarate <=> Succinate. Quinone + Succinate <=> Hydroquinone + Fumarate (R02164, EC 1.3.5.1). Catalysed by succinate dehydrogenase flavoprotein subunit: sdhA (B586_01020), B586_17895; succinate dehydrogenase iron-sulfur subunit: B586_01025, B586_17900; succinate dehydrogenase cytochrome b subunit: B586_17885; succinate dehydrogenase membrane anchor subunit: B586_17890.
(7) Succinate => Succinyl-CoA. ATP + Succinate + CoA <=> ADP + Orthophosphate + Succinyl-CoA (R00405, EC 6.2.1.5). Catalysed by succinyl-CoA synthetase alpha subunit: B586_06280; succinyl-CoA synthetase beta subunit: B586_06275.
(8) Succinyl-CoA => 2-Oxoglutarate. 2 Reduced ferredoxin + Succinyl-CoA + CO2 + 2 H+ <=> 2 Oxidized ferredoxin + 2-Oxoglutarate + CoA (R01197, EC 1.2.7.11, 1.2.7.3). Catalysed by 2-oxoglutarate/2-oxoacid ferredoxin oxidoreductase subunit alpha: B586_08855; 2-oxoglutarate/2-oxoacid ferredoxin oxidoreductase subunit beta: B586_08860.
(9) 2-Oxoglutarate => Isocitrate. Isocitrate + NADP+ <=> 2-Oxoglutarate + CO2 + NADPH + H+ (R00267, EC 1.1.1.42). Catalysed by isocitrate dehydrogenase: B586_02045, B586_17965.
(10) Isocitrate => cis-Aconitate. Isocitrate <=> cis-Aconitate + H2O (R01900, EC 4.2.1.3). Catalysed by aconitate hydratase: acnA (B586_13210).
(11) cis-Aconitate => Citrate. Citrate <=> cis-Aconitate + H2O (R01325, EC 4.2.1.3). Catalysed by aconitate hydratase: acnA.
(12) Citrate => (3S)-Citryl-CoA. Reaction R01322. No gene is listed for this step.
(13) (3S)-Citryl-CoA => Oxaloacetate + Acetyl-CoA. Reaction R00354. No gene is listed for this step.

Further reactions
* Acetyl-CoA => Malonyl-CoA. ATP + Acetyl-CoA + HCO3- <=> ADP + Orthophosphate + Malonyl-CoA (R00742, EC 6.4.1.2). Catalysed by acetyl-CoA carboxylase biotin carboxyl carrier protein: B586_17200.
* (S)-Methylmalonyl-CoA => (R)-Methylmalonyl-CoA. (R)-Methylmalonyl-CoA <=> (S)-Methylmalonyl-CoA (R02765, EC 5.1.99.1). Catalysed by methylmalonyl-CoA/ethylmalonyl-CoA epimerase: B586_08240.
* (R)-Methylmalonyl-CoA <=> Succinyl-CoA (R00833, EC 5.4.99.2). Catalysed by methylmalonyl-CoA mutase: B586_13130, B586_13135.
* Acetoacetyl-CoA => Acetyl-CoA. 2 Acetyl-CoA <=> CoA + Acetoacetyl-CoA (R00238, EC 2.3.1.9). Catalysed by acetyl-CoA C-acetyltransferase: B586_01045, B586_04680, B586_05755, B586_06055, B586_06965, B586_08245, B586_11645.
* 10-Formyltetrahydrofolate => 5,10-Methenyltetrahydrofolate. 5,10-Methenyltetrahydrofolate + H2O <=> 10-Formyltetrahydrofolate + H+ (R01655, EC 3.5.4.9). Catalysed by methylenetetrahydrofolate dehydrogenase (NADP+) / methenyltetrahydrofolate cyclohydrolase: B586_18005.
* 5,10-Methenyltetrahydrofolate => 5,10-Methylenetetrahydrofolate. 5,10-Methylenetetrahydrofolate + NADP+ <=> 5,10-Methenyltetrahydrofolate + NADPH (R01220, EC 1.5.1.5). Catalysed by methylenetetrahydrofolate dehydrogenase (NADP+) / methenyltetrahydrofolate cyclohydrolase: B586_18005.
* Acetate => Acetyl-CoA. ATP + Acetate + CoA <=> AMP + Diphosphate + Acetyl-CoA (R00235, EC 6.2.1.1). Catalysed by acetyl-CoA synthetase: B586_04020.

Modules complete in this genome
* Phosphate acetyltransferase-acetate kinase pathway, acetyl-CoA => acetate (M00579)
